Ligand: DSC2
Organism: Canis lupus familiaris

Receptors in cell-cell communication lists:
DSC2: listed by ConnectomeDB2025; inferred from the human pair; PMID 21098030
DSG1 (Desmoglein-1): listed by ConnectomeDB2025; inferred from the human pair; PMID 27298358
DSG2: listed by ConnectomeDB2025; inferred from the human pair; PMID 27298358
DSG3 (Desmoglein-3): listed by ConnectomeDB2025; inferred from the human pair; PMID 27298358
DSG4: listed by ConnectomeDB2025; inferred from the human pair; PMID 27298358